Translation factors in Vescimonas fastidiosa MM35

Genome GCF_018326305.1 (Clostridia); 12 of 21 orthologous groups present.

- TufA, Translation elongation factor EF-Tu, a GTPase (COG0050): KI236_RS10680 (WP_212821738.1, 400 aa)
- Pth, Peptidyl-tRNA hydrolase (COG0193; EC 3.1.1.29): KI236_RS06750 (WP_212820440.1, 194 aa)
  an N-acyl-L-alpha-aminoacyl-tRNA + H2O = an N-acyl-L-amino acid + a tRNA + H(+)
- PrfA, Protein chain release factor RF1 (COG0216): KI236_RS05835 (WP_212820672.1, 356 aa)
- Efp, Translation elongation factor P (EF-P)/translation initiation factor 5A (eIF-5A) (COG0231): KI236_RS03785 (WP_212819479.1, 188 aa)
- Tsf, Translation elongation factor EF-Ts (COG0264): KI236_RS01545 (WP_212818684.1, 308 aa)
- InfC, Translation initiation factor IF-3 (COG0290): KI236_RS00965 (WP_212818558.1, 190 aa)
- InfA, Translation initiation factor IF-1 (COG0361): KI236_RS09605 (WP_021858709.1, 72 aa)
- FusA, Translation elongation factor EF-G, a GTPase (COG0480): KI236_RS01155 (WP_212818617.1, 639 aa), KI236_RS07450 (WP_212820750.1, 683 aa), KI236_RS10675 (WP_212821737.1, 701 aa)
- InfB, Translation initiation factor IF-2, a GTPase (COG0532): KI236_RS09220 (WP_212821999.1, 784 aa)
- PrfB, Protein chain release factor PrfB (COG1186): KI236_RS11430 (WP_212822048.1, 374 aa)
- SelB, Selenocysteine-specific translation elongation factor SelB (COG3276): KI236_RS10385 (WP_118564779.1, 125 aa)
- PrfC, Peptide chain release factor RF-3 (COG4108): KI236_RS04710 (WP_212819734.1, 526 aa)
Not found in this genome: SUI1 (COG0023), SUI2 (COG1093), GCD2 (COG1184), eRF1 (COG1503), GCD7 (COG1601), TIF6 (COG1976), EFB1 (COG2092), TEF1 (COG5256), GCD11 (COG5257)
